MapMan bin: RNA processing > mRNA silencing > miRNA pathway > HYL1-interacting scaffold factor (CARP9)
Species: Triticum turgidum
Database: MapMan bin assignment (PLAZA 5.0)
Identifier: 16.9.2.4
Parent bin: RNA processing > mRNA silencing > miRNA pathway

Genes assigned to this bin (1):
- TRITD4Bv1G175170
